A KEGG organism pathway
Organism: Ficedula albicollis (collared flycatcher) (Eukaryotes > Animals > Birds > Passeriformes)
Derived from the reference map by orthology, which does not show that the pathway is active here.

Reaction sequence 1:
(1) Pyruvate + Thiamin diphosphate => 2-(alpha-Hydroxyethyl)thiamine diphosphate. Pyruvate + Thiamin diphosphate <=> 2-(alpha-Hydroxyethyl)thiamine diphosphate + CO2 (R00014, EC 1.2.4.1). Catalysed by pyruvate dehydrogenase E1 component subunit alpha: PDHA1 (101810148); pyruvate dehydrogenase E1 component subunit beta: PDHB (101809553).
(2) 2-(alpha-Hydroxyethyl)thiamine diphosphate + Enzyme N6-(lipoyl)lysine <=> [Dihydrolipoyllysine-residue acetyltransferase] S-acetyldihydrolipoyllysine + Thiamin diphosphate (R03270, EC 1.2.4.1). Catalysed by pyruvate dehydrogenase E1 component subunit alpha: PDHA1; pyruvate dehydrogenase E1 component subunit beta: PDHB.
(3) [Dihydrolipoyllysine-residue acetyltransferase] S-acetyldihydrolipoyllysine <=> Acetyl-CoA + Enzyme N6-(dihydrolipoyl)lysine. Acetyl-CoA + Enzyme N6-(dihydrolipoyl)lysine <=> CoA + [Dihydrolipoyllysine-residue acetyltransferase] S-acetyldihydrolipoyllysine (R02569, EC 2.3.1.12). Catalysed by pyruvate dehydrogenase E2 component (dihydrolipoyllysine-residue acetyltransferase): DLAT (101812200).
- Alternative to steps 1-3: Pyruvate => Acetyl-CoA. Pyruvate + CoA + NAD+ <=> Acetyl-CoA + CO2 + NADH + H+ (R00209, EC 1.2.1.104). Catalysed by pyruvate dehydrogenase E1 component subunit alpha: PDHA1; pyruvate dehydrogenase E1 component subunit beta: PDHB; dihydrolipoyl dehydrogenase: DLD (101807810); pyruvate dehydrogenase E2 component (dihydrolipoyllysine-residue acetyltransferase): DLAT.
(4) Enzyme N6-(dihydrolipoyl)lysine <=> Enzyme N6-(lipoyl)lysine. Enzyme N6-(dihydrolipoyl)lysine + NAD+ <=> Enzyme N6-(lipoyl)lysine + NADH + H+ (R07618, EC 1.8.1.4). Catalysed by dihydrolipoyl dehydrogenase: DLD.

Further reactions:
- (S)-Malate <=> Pyruvate + CO2. (S)-Malate + NADP+ <=> Pyruvate + CO2 + NADPH + H+ (R00216, EC 1.1.1.40). Catalysed by malate dehydrogenase (oxaloacetate-decarboxylating)(NADP+): ME3 (101812873), ME1 (101821852).
- Oxaloacetate <=> (S)-Malate. (S)-Malate + NAD+ <=> Oxaloacetate + NADH + H+ (R00342, EC 1.1.1.37). Catalysed by malate dehydrogenase: MDH1 (101814527); malate dehydrogenase: MDH2 (101806190).
- Phosphoenolpyruvate => Pyruvate. ATP + Pyruvate <=> ADP + Phosphoenolpyruvate (R00200, EC 2.7.1.40). Catalysed by pyruvate kinase: PKM (101815342).
- Acetyl phosphate => Acetate. Acetyl phosphate + H2O <=> Acetate + Orthophosphate (R00317, EC 3.6.1.7). Catalysed by acylphosphatase: ACYP1 (101807020), ACYP2 (101812027).
- Acetyl-CoA => Acetate. Acetyl-CoA + H2O <=> CoA + Acetate (R00227, EC 3.1.2.1). Catalysed by acetyl-CoA hydrolase: ACOT12 (101810335).
- Acetate <=> Acetyl adenylate. ATP + Acetate <=> Diphosphate + Acetyl adenylate (R00316, EC 6.2.1.1). Catalysed by acetyl-CoA synthetase: ACSS2 (101814766), ACSS1 (101817394), 101821726.
- Acetyl adenylate <=> Acetyl-CoA. Acetyl adenylate + CoA <=> AMP + Acetyl-CoA (R00236, EC 6.2.1.1). Catalysed by acetyl-CoA synthetase: ACSS2, ACSS1, 101821726.
- Acetyl-CoA => Acetoacetyl-CoA. 2 Acetyl-CoA <=> CoA + Acetoacetyl-CoA (R00238, EC 2.3.1.9). Catalysed by acetyl-CoA C-acetyltransferase: ACAT1 (101812077), ACAT2 (101814016).
- (S)-Malate <=> Pyruvate. (S)-Malate + NAD+ <=> Pyruvate + CO2 + NADH + H+ (R00214, EC 1.1.1.38). Catalysed by malate dehydrogenase (oxaloacetate-decarboxylating): ME2 (101818216).
- Acetyl-CoA => Malonyl-CoA. ATP + Acetyl-CoA + HCO3- <=> ADP + Orthophosphate + Malonyl-CoA (R00742, EC 6.4.1.2). Catalysed by acetyl-CoA carboxylase / biotin carboxylase 2: ACACB (101819106); acetyl-CoA carboxylase / biotin carboxylase 1: 101816211.
- (R)-Lactate => Pyruvate. (R)-Lactate + 2 Ferricytochrome c <=> Pyruvate + 2 Ferrocytochrome c + 2 H+ (R00197, EC 1.1.2.4). Catalysed by D-lactate dehydrogenase (cytochrome): 101805986, LDHD (101821994).
- Phosphoenolpyruvate => Pyruvate. Nucleoside triphosphate + Pyruvate <=> NDP + Phosphoenolpyruvate (R02320, EC 2.7.1.40). Catalysed by pyruvate kinase: PKM.
- Oxaloacetate <=> Phosphoenolpyruvate. GTP + Oxaloacetate <=> GDP + Phosphoenolpyruvate + CO2 (R00431, EC 4.1.1.32). Catalysed by phosphoenolpyruvate carboxykinase (GTP): PCK1 (101812323).
- Oxaloacetate <=> Phosphoenolpyruvate. ITP + Oxaloacetate <=> IDP + Phosphoenolpyruvate + CO2 (R00726, EC 4.1.1.32). Catalysed by phosphoenolpyruvate carboxykinase (GTP): PCK1.
- (S)-Malate <=> Fumarate. (S)-Malate <=> Fumarate + H2O (R01082, EC 4.2.1.2). Catalysed by fumarate hydratase, class II: FH (101819146).
- (S)-Lactate <=> Pyruvate. (S)-Lactate + NAD+ <=> Pyruvate + NADH + H+ (R00703, EC 1.1.1.27). Catalysed by L-lactate dehydrogenase: LDHB (101822036), LDHA (101822186).
- Ethanol <=> Acetaldehyde. Ethanol + NADP+ <=> Acetaldehyde + NADPH + H+ (R00746, EC 1.1.1.2). Catalysed by alcohol dehydrogenase (NADP+): AKR1A1 (101814677).
- Acetaldehyde <=> Acetate. Acetaldehyde + NAD+ + H2O <=> Acetate + NADH + H+ (R00710, EC 1.2.1.3). Catalysed by aldehyde dehydrogenase (NAD+): ALDH2 (101806904), ALDH3A2 (101815875); aldehyde dehydrogenase family 9 member A1: ALDH9A1 (101805672); aldehyde dehydrogenase family 7 member A1: ALDH7A1 (101806923).
- Ethanol <=> Acetaldehyde. Ethanol + NAD+ <=> Acetaldehyde + NADH + H+ (R00754, EC 1.1.1.1). Catalysed by S-(hydroxymethyl)glutathione dehydrogenase / alcohol dehydrogenase: ADH5 (101819625); alcohol dehydrogenase 1/7: 101819878, 101820737.
- (R)-S-Lactoylglutathione => (R)-Lactate. (R)-S-Lactoylglutathione + H2O <=> Glutathione + (R)-Lactate (R01736, EC 3.1.2.6). Catalysed by hydroxyacylglutathione hydrolase: HAGH (101821614).
- (R)-Lactaldehyde <=> Methylglyoxal. (R)-Lactaldehyde + NAD+ <=> Methylglyoxal + NADH + H+ (R02527, EC 1.1.1.79). Catalysed by glyoxylate/hydroxypyruvate reductase: GRHPR (101813929).
- (R)-S-Lactoylglutathione <=> Methylglyoxal. (R)-S-Lactoylglutathione <=> Glutathione + Methylglyoxal (R02530, EC 4.4.1.5). Catalysed by lactoylglutathione lyase: GLO1 (101812752).

Other genes on the map:
- PDHX (101808793): pyruvate dehydrogenase complex component X [K13997]
- FAHD2A (101808048): fumarylacetoacetate hydrolase domain-containing protein 2 [K29029; EC 5.3.2.2]

This pathway is Pyruvate metabolism - Ficedula albicollis (collared flycatcher).
KEGG pathway fab00620
Class: Metabolism > Carbohydrate metabolism

Modules complete in this genome:
- Pyruvate oxidation, pyruvate => acetyl-CoA (M00307)
